Nitrate reduction (assimilation) in Microvirga tunisiensis

Class: Nitrogen metabolism. Proteins placed by automatic annotation (unreviewed entries).

Other members. Genes: FS320_11940 (A0A5N7MGK7)
